Wybutosine-tRNA(Phe) biosynthesis in Nesospiza acunhae

Class: tRNA modification. Proteins placed by automatic annotation (unreviewed entries).

Member: tRNA 4-demethylwyosine synthase (AdoMet-dependent) (EC 4.1.3.44). Genes: Tyw1 (NESACU_R09152, A0A7K7RZE0)
  N(1)-methylguanosine(37) in tRNA(Phe) + pyruvate + S-adenosyl-L-methionine = 4-demethylwyosine(37) in tRNA(Phe) + 5'-deoxyadenosine + L-methionine + CO2 + H2O [RHEA:36347]
Member: tRNA(Phe) 7-[(3-amino-3-carboxypropyl)-4-demethylwyosine(37)-N(4)]-methyltransferase (EC 2.1.1.282). Genes: Tyw3 (NESACU_R02572, A0A7K7RT68)
  4-demethyl-7-[(3S)-3-amino-3-carboxypropyl]wyosine(37) in tRNA(Phe) + S-adenosyl-L-methionine = 7-[(3S)-3-amino-3-carboxypropyl]wyosine(37) in tRNA(Phe) + S-adenosyl-L-homocysteine + H(+) [RHEA:36635]
Member: tRNA(Phe) [7-(3-amino-3-carboxypropyl)wyosine(37)-O]-methyltransferase (EC 2.1.1.290); tRNA(Phe) {7-[3-amino-3-(methoxycarbonyl)propyl]wyosine(37)-N}-methoxycarbonyltransferase (EC 2.3.1.231). Genes: Lcmt2 (NESACU_R06090, A0A7K7RP34)
  7-[(3S)-3-amino-3-carboxypropyl]wyosine(37) in tRNA(Phe) + S-adenosyl-L-methionine = 7-[(3S)-(3-amino-3-methoxycarbonyl)propyl]wyosine(37) in tRNA(Phe) + S-adenosyl-L-homocysteine [RHEA:36903]
  7-[(3S)-(3-amino-3-methoxycarbonyl)propyl]wyosine(37) in tRNA(Phe) + S-adenosyl-L-methionine + CO2 = wybutosine(37) in tRNA(Phe) + S-adenosyl-L-homocysteine + 2 H(+) [RHEA:37119]
